EMBL GEMs Brevundimonas aveniformis DSM 17977: Transport, extracellular
Organism: Brevundimonas aveniformis DSM 17977
29 reactions and 14 genes.
The model file names no subsystems; reactions are grouped by the subsystem or pathway that their identifiers have in BiGG, VMH, KEGG or MetaCyc, so a group may be only a fragment of its pathway.

1. 4 aminobutyrate reversible transport in via proton symport
   4-Aminobutanoate [extracellular space] + H+ [extracellular space] <=> 4-Aminobutanoate [cytosol] + H+ [cytosol]

2. Acetaldehyde reversible transport
   Acetaldehyde [extracellular space] <=> Acetaldehyde [cytosol]
   Genes: none (spontaneous)

3. 2 oxoglutarate reversible transport via symport
   2-Oxoglutarate [extracellular space] + H+ [extracellular space] <=> 2-Oxoglutarate [cytosol] + H+ [cytosol]
   Genes: WP_029086739.1

4. L arganine reversible transport via proton symport
   L-Arginine [extracellular space] + H+ [extracellular space] => L-Arginine [cytosol] + H+ [cytosol]
   Genes: WP_029087500.1

5. Aspartate transport via proton symport (2 H)
   L-Aspartate [extracellular space] + 2 H+ [extracellular space] => L-Aspartate [cytosol] + 2 H+ [cytosol]
   Genes: WP_051257110.1

6. Benzoate transport (diffusion)
   Benzoate [extracellular space] <=> Benzoate [cytosol]
   Genes: none (spontaneous)

7. Lysine/Cadaverine antiporter
   1,5-Diaminopentane [cytosol] + H+ [extracellular space] + L-Lysine [extracellular space] => H+ [cytosol] + L-Lysine [cytosol] + 1,5-Diaminopentane [extracellular space]
   Genes: WP_051257386.1

8. Choline transport via proton symport
   Choline [extracellular space] + H+ [extracellular space] <=> Choline [cytosol] + H+ [cytosol]

9. CO2 transporter via diffusion
   CO2 [extracellular space] <=> CO2 [cytosol]
   Genes: none (spontaneous)

10. Deoxyadenosine transport in via proton symport
   Deoxyadenosine [extracellular space] + H+ [extracellular space] => Deoxyadenosine [cytosol] + H+ [cytosol]
   Genes: WP_029087555.1

11. Deoxycytidine transport in via proton symport
   Deoxycytidine [extracellular space] + H+ [extracellular space] => Deoxycytidine [cytosol] + H+ [cytosol]
   Genes: WP_029087555.1

12. Deoxyuridine transport in via proton symport
   Deoxyuridine [extracellular space] + H+ [extracellular space] => Deoxyuridine [cytosol] + H+ [cytosol]
   Genes: WP_029087555.1

13. Fumarate transport via proton symport (2 H)
   Fumarate [extracellular space] + 2 H+ [extracellular space] => Fumarate [cytosol] + 2 H+ [cytosol]
   Genes: WP_051257110.1

14. H2O transport via diffusion
   H2O [extracellular space] <=> H2O [cytosol]
   Genes: WP_029087709.1 (can also be spontaneous)

15. H2St
   Hydrogen sulfide [extracellular space] <=> Hydrogen sulfide [cytosol]
   Genes: none (spontaneous)

16. Malate transport via proton symport (2 H)
   2 H+ [extracellular space] + L-Malate [extracellular space] => 2 H+ [cytosol] + L-Malate [cytosol]
   Genes: WP_051257110.1

17. Sodium proton antiporter  HNA is 11
   Sodium [cytosol] + H+ [extracellular space] => H+ [cytosol] + Sodium [extracellular space]
   Genes: WP_029087100.1 or WP_051257109.1

18. Sodium proton antiporter (H:NA is 1.5)
   2 Sodium [cytosol] + 3 H+ [extracellular space] => 3 H+ [cytosol] + 2 Sodium [extracellular space]
   Genes: WP_029087100.1

19. Ammonia reversible transport
   Ammonium [extracellular space] <=> Ammonium [cytosol]
   Genes: none (spontaneous)

20. NMN permease
   NMN [extracellular space] => NMN [cytosol]
   Genes: WP_029085798.1

21. O2 transport  diffusion
   O2 [extracellular space] <=> O2 [cytosol]
   Genes: none (spontaneous)

22. Phosphate reversible transport via symport
   H+ [extracellular space] + Phosphate [extracellular space] <=> H+ [cytosol] + Phosphate [cytosol]
   Genes: WP_029087372.1

23. L proline reversible transport via proton symport
   H+ [extracellular space] + L-Proline [extracellular space] <=> H+ [cytosol] + L-Proline [cytosol]
   Genes: WP_029086953.1 or WP_084169136.1

24. Na+/Proline-L symporter
   Sodium [extracellular space] + L-Proline [extracellular space] => Sodium [cytosol] + L-Proline [cytosol]
   Genes: WP_029086953.1

25. SO4t4 2
   2 Sodium [extracellular space] + Sulfate [extracellular space] => 2 Sodium [cytosol] + Sulfate [cytosol]
   Genes: WP_029086971.1

26. Spermidine transport out via proton antiport
   Spermidine [cytosol] + H+ [extracellular space] => H+ [cytosol] + Spermidine [extracellular space]
   Genes: WP_051257051.1

27. Succinate transport via proton symport (2 H)
   2 H+ [extracellular space] + Succinate [extracellular space] => 2 H+ [cytosol] + Succinate [cytosol]
   Genes: WP_051257110.1

28. Succinate transport via proton symport
   H+ [extracellular space] + Succinate [extracellular space] <=> H+ [cytosol] + Succinate [cytosol]

29. Uridine transport in via proton symport
   H+ [extracellular space] + Uridine [extracellular space] => H+ [cytosol] + Uridine [cytosol]
   Genes: WP_029087555.1